NADH dehydrogenase in Thermosphaera aggregans DSM 11486

Genome GCF_000092185.1 (Crenarchaeota); 6 of 15 orthologous groups present.

- NuoB, NADH:ubiquinone oxidoreductase 20 kD subunit (chain B) or related Fe-S oxidoreductase (COG0377; EC 7.1.1.2): TAGG_RS05120 (WP_013129889.1, 339 aa)
- NuoD, NADH:ubiquinone oxidoreductase 49 kD subunit (chain D) (COG0649; EC 7.1.1.2): TAGG_RS05125 (WP_245522024.1, 372 aa)
- NuoC, NADH:ubiquinone oxidoreductase 27 kD subunit (chain C) (COG0852; EC 7.1.1.2): TAGG_RS03110 (WP_013129491.1, 147 aa), TAGG_RS05120 (WP_013129889.1, 339 aa)
- NuoH, NADH:ubiquinone oxidoreductase subunit 1 (chain H) (COG1005; EC 7.1.1.2): TAGG_RS03165 (WP_013129502.1, 328 aa), TAGG_RS05170 (WP_013129899.1, 324 aa)
- NuoM, NADH:ubiquinone oxidoreductase subunit 4 (chain M) (COG1008; EC 7.1.1.2): TAGG_RS07140 (WP_171770357.1, 125 aa)
- NuoI, Formate hydrogenlyase subunit 6/NADH:ubiquinone oxidoreductase 23 kD subunit (chain I) (COG1143; EC 7.1.1.2): TAGG_RS00275 (WP_013128927.1, 173 aa), TAGG_RS03120 (WP_013129493.1, 133 aa), TAGG_RS05130 (WP_013129891.1, 160 aa)
Not found in this genome: NuoK (COG0713), NuoA (COG0838), NuoJ (COG0839), NuoN (COG1007), NuoL (COG1009), NuoG (COG1034), NuoF (COG1894), NuoE (COG1905), NDUFA12 (COG3761)
